Organism: Ignicoccus hospitalis KIN4I, genome GCF_000017945.1 (Crenarchaeota); 1 of 4 orthologous groups of one pathway present.

- ProC, Pyrroline-5-carboxylate reductase (COG0345; EC 1.5.1.2): IGNI_RS03425 (WP_011998693.1, 245 aa)
Not found in this genome: ProB (COG0263), ProA (COG0014), OCDMu (COG2423)

Pathway or system: Proline biosynthesis.
